MapMan bin: Nucleotide metabolism > deoxynucleotides > salvage pathway > multisubstrate deoxyribonucleoside kinase (TK2)
Species: Vaccinium macrocarpon
Database: MapMan bin assignment (PLAZA 5.0)
Identifier: 6.3.2.2
Parent bin: Nucleotide metabolism > deoxynucleotides > salvage pathway

Genes assigned to this bin (2):
- vmacro00757
- vmacro12476
